Organism: Amygdalobacter indicium CHIC02 1186E3-8, genome GCF_029101565.1 (Clostridia); 4 of 7 orthologous groups of one pathway present.

- NrdD, Anaerobic ribonucleoside-triphosphate reductase (COG1328; EC 1.1.98.6): PYS61_RS05525 (WP_315571484.1, 720 aa)
- Dut, dUTP pyrophosphatase (dUTPase) (COG0756; EC 3.6.1.23): PYS61_RS05575 (WP_315567823.1, 185 aa)
- ThyA, Thymidylate synthase (COG0207; EC 2.1.1.45): PYS61_RS00230 (WP_315568178.1, 277 aa)
- Tmk, Thymidylate kinase (COG0125; EC 2.7.4.9): PYS61_RS00145 (WP_315571728.1, 214 aa)
Not found in this genome: Dcd (COG0717), Dut2 (COG4508), ThyX (COG1351)

Pathway or system: Thymidylate biosynthesis.
